Pathway: Lysine degradation - Formicincola oecophyllae
KEGG pathway swf00310
Organism: Formicincola oecophyllae (Prokaryotes > Bacteria > Alphaproteobacteria > Formicincola)
The steps and any description are KEGG's general ones. This genome's genes are matched to them by orthology.
Class: Metabolism > Amino acid metabolism

[Reactions]
- 5-Oxopentanoate <=> Glutarate. 5-Oxopentanoate + NAD+ + H2O <=> Glutarate + NADH + H+ (R02401, EC 1.2.1.20). Catalysed by succinate-semialdehyde dehydrogenase / glutarate-semialdehyde dehydrogenase: E3E12_02770.
- [Dihydrolipoyllysine-residue succinyltransferase] S-glutaryldihydrolipoyllysine => Glutaryl-CoA. Glutaryl-CoA + Enzyme N6-(dihydrolipoyl)lysine <=> CoA + [Dihydrolipoyllysine-residue succinyltransferase] S-glutaryldihydrolipoyllysine (R02571, EC 2.3.1.61). Catalysed by 2-oxoglutarate dehydrogenase E2 component (dihydrolipoamide succinyltransferase): odhB (E3E12_03995).
- Enzyme N6-(dihydrolipoyl)lysine => Enzyme N6-(lipoyl)lysine. Enzyme N6-(dihydrolipoyl)lysine + NAD+ <=> Enzyme N6-(lipoyl)lysine + NADH + H+ (R07618, EC 1.8.1.4). Catalysed by dihydrolipoyl dehydrogenase: lpdA (E3E12_07180).
- L-Lysine <=> (3S)-3,6-Diaminohexanoate (R00461, EC 5.4.3.2). Catalysed by lysine 2,3-aminomutase: E3E12_01345.

[Compounds on the reference map, across all species]
Acetyl-CoA; 2-Oxoglutarate; Glycine; Succinate; L-Lysine; Thiamin diphosphate; Butanoyl-CoA; Acetoacetate; 2-Oxoadipate; Acetoacetyl-CoA; L-Pipecolate; 5-Aminopentanoate; N6-(L-1,3-Dicarboxypropyl)-L-lysine; (S)-2,3,4,5-Tetrahydropyridine-2-carboxylate; Carnitine; Glutarate; Glutaryl-CoA; D-Lysine; Crotonoyl-CoA; L-2-Aminoadipate; 5-Aminopentanamide; (R)-2-Hydroxyglutarate; (3S)-3,6-Diaminohexanoate; (S)-3-Hydroxybutanoyl-CoA; 4-Trimethylammoniobutanal; 4-Trimethylammoniobutanoate; (3S,5S)-3,5-Diaminohexanoate; Procollagen 5-hydroxy-L-lysine; (3S)-3-Hydroxy-N6,N6,N6-trimethyl-L-lysine; Cadaverine; Protein lysine; N6-Acetyl-L-lysine; 5-Acetamidopentanoate; (S)-2-Hydroxyglutarate; 6-Amino-2-oxohexanoate; 5-Oxopentanoate; 5-Phosphooxy-L-lysine; (S)-5-Amino-3-oxohexanoic acid; N6,N6,N6-Trimethyl-L-lysine; D-Lysopine; L-2-Aminoadipate 6-semialdehyde; Delta1-Piperideine-2-carboxylate; 5-(D-Galactosyloxy)-L-lysine-procollagen; (2R,5S)-2,5-Diaminohexanoate; L-3-Aminobutyryl-CoA; Protein N6-methyl-L-lysine; Protein N6,N6-dimethyl-L-lysine; Protein N6,N6,N6-trimethyl-L-lysine; 6-Acetamido-2-oxohexanoate; 2-Amino-5-oxohexanoate; [Dihydrolipoyllysine-residue succinyltransferase] S-glutaryldihydrolipoyllysine; 5-Aminopentanal; Enzyme N6-(lipoyl)lysine; Enzyme N6-(dihydrolipoyl)lysine; L-Hydroxylysine; 4-Carboxy-1-hydroxybutyryl-ThPP

[Related pathways]
- Citrate cycle (TCA cycle); Lysine biosynthesis; Biotin metabolism
